Tyrosine metabolism in Alteromonas macleodii (strain DSM 17117 / Deep ecotype)
Subsystem of Path2Models BMID000000141289, a genome-scale metabolic model of Alteromonas macleodii (strain DSM 17117 / Deep ecotype). It holds 10 reactions and 10 genes.
The model assigns no subsystems; reactions are grouped by the KEGG pathway of their KEGG reaction, so a group may be only a fragment of its pathway. Arrows are two-way because the pipeline did not curate directions.

- 2 H(+) + succinate(2-) + NADPH <=> 4-oxobutanoate + H2O + NADP(+) in the intracellular. Succinate-semialdehyde:NADP+ oxidoreductase (EC 1.2.1.16, 1.2.1.79), encoded by MADE_1019885.
- 2 H(+) + NADH(2-) + succinate(2-) <=> 4-oxobutanoate + H2O + NAD(+) in the intracellular. Succinate-semialdehyde:NAD+ oxidoreductase (EC 1.2.1.16, 1.2.1.24), encoded by MADE_1019885.
- 3,4-dihydroxyphenylethyleneglycol + NAD(+) <=> H(+) + NADH(2-) + 3,4-dihydroxymandelaldehyde in the intracellular. 3,4-dihydroxyphenylethyleneglycol:NAD+ oxidoreductase (EC 1.1.1.1), encoded by MADE_1015495.
- 4-maleylacetoacetate <=> 4-fumarylacetoacetate(2-) in the intracellular. 4-Maleylacetoacetate cis-trans-isomerase (EC 5.2.1.2), encoded by MADE_1006190.
- H2O + 4-fumarylacetoacetate(2-) <=> H(+) + acetoacetate + fumarate(2-) in the intracellular. 4-fumarylacetoacetate fumarylhydrolase (EC 3.7.1.2), encoded by MADE_1006185.
- H(+) + 4-maleylacetoacetate <=> homogentisate + dioxygen in the intracellular. Homogentisate:oxygen 1,2-oxidoreductase (decyclizing) (EC 1.13.11.5), encoded by MADE_1007820.
- CO(2) + homogentisate <=> 3-(4-hydroxyphenyl)pyruvate + dioxygen in the intracellular. 4-Hydroxyphenylpyruvate:oxygen oxidoreductase (hydroxylating,decarboxylating) (EC 1.13.11.27), encoded by MADE_1007810.
- 2-oxoglutarate + L-tyrosine zwitterion <=> 3-(4-hydroxyphenyl)pyruvate + L-glutamate in the intracellular. L-tyrosine:2-oxoglutarate aminotransferase (EC 2.6.1.1, 2.6.1.5, 2.6.1.57, 2.6.1.9), encoded by MADE_1013705 or MADE_1012305 or MADE_1013580 or MADE_1016640.
- H(+) + H2O + dioxygen + L-tyrosine zwitterion <=> H(+) + NH4(+) + 3-(4-hydroxyphenyl)pyruvate + hydrogen peroxide in the intracellular. L-Tyrosine:oxygen oxidoreductase (deaminating) (EC 1.4.3.2), encoded by MADE_1012305 or MADE_1013580 or MADE_1013705 or MADE_1016640.
- pyruvate + L-tyrosine zwitterion <=> 3-(4-hydroxyphenyl)pyruvate + L-alanine zwitterion in the intracellular. L-tyrosine:pyruvate aminotransferase (EC 2.6.1.58), encoded by MADE_1012305 or MADE_1013580 or MADE_1013705 or MADE_1016640.

Genes: MADE_1007810, MADE_1019885, MADE_1015495, MADE_1006190, MADE_1007820, MADE_1013705, MADE_1012305, MADE_1013580, MADE_1016640, MADE_1006185